A KEGG organism pathway
Organism: Streptacidiphilus sp. P02-A3a (Prokaryotes > Bacteria > Actinomycetota > Streptacidiphilus)
Genes are placed on KEGG's reference pathway by orthology. The organism may not use every step.

## Reaction sequence 1 (genes listed for only part of it)
1) Pyruvate => (R)-2-Methylmalate. Reaction R07399. No gene is listed for this step.
2) (R)-2-Methylmalate <=> 2-Methylmaleate. (R)-2-Methylmalate <=> 2-Methylmaleate + H2O (R03896, EC 4.2.1.35). Catalysed by 3-isopropylmalate/(R)-2-methylmalate dehydratase large subunit: GXP74_02195, GXP74_11895, leuC (GXP74_33140); 3-isopropylmalate/(R)-2-methylmalate dehydratase small subunit: GXP74_02190, GXP74_11900, leuD (GXP74_33135).
3) 2-Methylmaleate <=> D-erythro-3-Methylmalate. 2-Methylmaleate + H2O <=> D-erythro-3-Methylmalate (R03898, EC 4.2.1.35). Catalysed by 3-isopropylmalate/(R)-2-methylmalate dehydratase large subunit: GXP74_02195, GXP74_11895, leuC; 3-isopropylmalate/(R)-2-methylmalate dehydratase small subunit: GXP74_02190, GXP74_11900, leuD.
4) D-erythro-3-Methylmalate <=> 2-Oxobutanoate. 2-Oxobutanoate + CO2 + NADH + H+ <=> D-erythro-3-Methylmalate + NAD+ (R00994, EC 1.1.1.85). Catalysed by 3-isopropylmalate dehydrogenase: GXP74_33260.

## Further reactions
* Pyruvate => Parapyruvate. Parapyruvate <=> 2 Pyruvate (R00008, EC 4.1.3.17). Catalysed by 4-hydroxy-4-methyl-2-oxoglutarate aldolase: GXP74_11430.
* Pyruvate => (S)-2-Acetolactate. (S)-2-Acetolactate + CO2 <=> 2 Pyruvate (R00226, EC 2.2.1.6). Catalysed by acetolactate synthase I/II/III large subunit: GXP74_33305; acetolactate synthase I/III small subunit: ilvN (GXP74_33300).
* L-threo-3-Methylaspartate <=> L-Glutamate (R00262, EC 5.4.99.1). Catalysed by methylaspartate mutase sigma subunit: GXP74_08320, GXP74_26500; methylaspartate mutase epsilon subunit: GXP74_26505.
* Itaconate <=> Itaconyl-CoA. ATP + Itaconate + CoA <=> ADP + Orthophosphate + Itaconyl-CoA (R02404, EC 6.2.1.5). Catalysed by succinyl-CoA synthetase alpha subunit: sucD (GXP74_34840); succinyl-CoA synthetase beta subunit: sucC (GXP74_34845).

## Compounds on the reference map, across all species
Pyruvate; Acetyl-CoA; L-Glutamate; 2-Oxoglutarate; Acetate; Glyoxylate; Propanoyl-CoA; 2-Oxobutanoate; cis-Aconitate; Itaconate; Itaconyl-CoA; 4-Methylene-L-glutamate; (R)-Acetoin; (3S)-Citramalyl-CoA; 4-Methylene-L-glutamine; Mesaconate; 2-Methylmaleate; trans-Aconitate; (R)-2-Methylmalate; (S)-2-Methylmalate; 2-Hydroxyglutarate; Propanoyl phosphate; L-threo-3-Methylaspartate; (S)-2-Acetolactate; L-erythro-3-Methylmalyl-CoA; 2-Methylfumaryl-CoA; L-threo-3-Methylmalate; Methyloxaloacetate; D-threo-3-Methylmalate; D-erythro-3-Methylmalate; Parapyruvate; 4-Hydroxy-4-methylglutamate; 4-Methylene-2-oxoglutarate; 4-Methyl-L-glutamate; 2-Hydroxyparaconate

This pathway is C5-Branched dibasic acid metabolism - Streptacidiphilus sp. P02-A3a.
KEGG pathway strh00660
Class: Metabolism > Carbohydrate metabolism

## Related pathways
* Glycolysis / Gluconeogenesis; Citrate cycle (TCA cycle); Alanine, aspartate and glutamate metabolism; Valine, leucine and isoleucine biosynthesis; Pyruvate metabolism; Propanoate metabolism; Nicotinate and nicotinamide metabolism
